Clusters of the STRING functional association network
Organism: Rhodotorula toruloides

Nucleotide-activated protein kinase complex, and CaM pathway: A0A0K3C5N9, BN2166_0006610, BN2166_0033710, BN2166_0043490, BN2166_0051010
Mixed, incl. Signal peptide processing, and Seh1-associated complex: BN2166_0006800, BN2166_0002830, BN2166_0007460, BN2166_0012040, BN2166_0013990, BN2166_0015560, BN2166_0029500, BN2166_0026060, BN2166_0026680, BN2166_0013420, BN2166_0029330, BN2166_0040540, BN2166_0039380, BN2166_0034370, BN2166_0051590, BN2166_0052430, BN2166_0062400, BN2166_0056190, BN2166_0056740, BN2166_0051910, BN2166_0055080, BN2166_0071150, BN2166_0065440, BN2166_0060510, BN2166_0067940, BN2166_0062960, BN2166_0050970, BN2166_0066380, BN2166_0067530
Mixed, incl. GPN-loop GTPase, and HIT zinc finger: BN2166_0002830, BN2166_0007460, BN2166_0013990, BN2166_0015560, BN2166_0029500, BN2166_0026060, BN2166_0029330, BN2166_0034370, BN2166_0052430, BN2166_0056190, BN2166_0055080, BN2166_0071150, BN2166_0065440, BN2166_0060510, BN2166_0050970, BN2166_0066380
Mixed, incl. SUZ domain, and HIT zinc finger: BN2166_0007460, BN2166_0015560, BN2166_0029330, BN2166_0055080, BN2166_0071150, BN2166_0060510
GPN-loop GTPase, and rRNA (adenine-N6-)-methyltransferase activity: BN2166_0034370, BN2166_0056190, BN2166_0065440, BN2166_0050970, BN2166_0066380
Seh1-associated complex, and Signal peptide processing: BN2166_0006800, BN2166_0012040, BN2166_0026680, BN2166_0013420, BN2166_0040540, BN2166_0039380, BN2166_0051590, BN2166_0062400, BN2166_0056740, BN2166_0051910, BN2166_0067940, BN2166_0062960, BN2166_0067530
Seh1-associated complex: BN2166_0006800, BN2166_0013420, BN2166_0040540, BN2166_0039380, BN2166_0051910, BN2166_0062960
Signal peptidase complex, and Peptidase S26: BN2166_0026680, BN2166_0051590, BN2166_0062400, BN2166_0056740, BN2166_0067940, BN2166_0067530
Mixed, incl. L-amino acid transport, and Exocytosis: BN2166_0003100, BN2166_0000840, BN2166_0003490, BN2166_0003740, BN2166_0019250, BN2166_0008430, BN2166_0012390, BN2166_0021050, BN2166_0013640, BN2166_0022400, BN2166_0014140, BN2166_0025500, BN2166_0015630, BN2166_0022890, BN2166_0032300, BN2166_0022360, BN2166_0034800, BN2166_0029790, BN2166_0030340, BN2166_0030740, BN2166_0031240, BN2166_0039650, BN2166_0028380, BN2166_0032690, BN2166_0029430, BN2166_0030330, BN2166_0018270, BN2166_0018370, BN2166_0032980, BN2166_0035460, BN2166_0040490, BN2166_0040810, BN2166_0042230, BN2166_0056350, BN2166_0047080, BN2166_0050890, BN2166_0059800, BN2166_0060550, BN2166_0037320, BN2166_0062300, BN2166_0063750, BN2166_0039770, BN2166_0064950, BN2166_0056230, BN2166_0043720, BN2166_0070850, BN2166_0047070, BN2166_0060560, BN2166_0071590, BN2166_0071520
Mixed, incl. L-amino acid transport, and Exocytosis: BN2166_0003100, BN2166_0000840, BN2166_0003490, BN2166_0019250, BN2166_0012390, BN2166_0015630, BN2166_0032300, BN2166_0029790, BN2166_0031240, BN2166_0032690, BN2166_0030330, BN2166_0018270, BN2166_0018370, BN2166_0035460, BN2166_0040490, BN2166_0040810, BN2166_0056350, BN2166_0047080, BN2166_0050890, BN2166_0059800, BN2166_0063750, BN2166_0056230, BN2166_0043720, BN2166_0070850, BN2166_0071590, BN2166_0071520
L-amino acid transport, and Exocytosis: BN2166_0003100, BN2166_0000840, BN2166_0003490, BN2166_0019250, BN2166_0015630, BN2166_0032300, BN2166_0029790, BN2166_0031240, BN2166_0018270, BN2166_0018370, BN2166_0040490, BN2166_0040810, BN2166_0047080, BN2166_0050890, BN2166_0063750, BN2166_0056230, BN2166_0043720, BN2166_0070850
Exocytosis, and MFS_1 like family: BN2166_0003100, BN2166_0000840, BN2166_0003490, BN2166_0015630, BN2166_0032300, BN2166_0029790, BN2166_0031240, BN2166_0018270, BN2166_0018370, BN2166_0040490, BN2166_0047080, BN2166_0056230, BN2166_0070850
Mixed, incl. MFS_1 like family, and Organic anion transporters: BN2166_0003100, BN2166_0032300, BN2166_0029790, BN2166_0031240, BN2166_0018370, BN2166_0040490, BN2166_0047080, BN2166_0056230
Mixed, incl. Rough endoplasmic reticulum, and Fungal specific transcription factor domain: BN2166_0032690, BN2166_0030330, BN2166_0035460, BN2166_0056350, BN2166_0071590, BN2166_0071520
Mostly uncharacterized, incl. Ornithine transport, and TRAF-like: BN2166_0003740, BN2166_0008430, BN2166_0021050, BN2166_0013640, BN2166_0022400, BN2166_0014140, BN2166_0025500, BN2166_0022890, BN2166_0034800, BN2166_0030340, BN2166_0039650, BN2166_0028380, BN2166_0029430, BN2166_0032980, BN2166_0042230, BN2166_0060550, BN2166_0039770, BN2166_0064950, BN2166_0047070, BN2166_0060560
Mostly uncharacterized, incl. TRAF-like, and Formin, GTPase-binding domain: BN2166_0003740, BN2166_0008430, BN2166_0022400, BN2166_0014140, BN2166_0025500, BN2166_0022890, BN2166_0034800, BN2166_0039650, BN2166_0029430, BN2166_0032980, BN2166_0042230, BN2166_0060550, BN2166_0039770, BN2166_0064950, BN2166_0060560
Mixed, incl. TRAF-like, and Formin, GTPase-binding domain: BN2166_0003740, BN2166_0008430, BN2166_0022400, BN2166_0025500, BN2166_0034800, BN2166_0039650, BN2166_0032980, BN2166_0042230, BN2166_0060550, BN2166_0039770
Mixed, incl. Formin, GTPase-binding domain, and Proteasome: BN2166_0003740, BN2166_0008430, BN2166_0034800, BN2166_0039650, BN2166_0042230
Mixed, incl. TRAF-like, and Dicarboxylic acid transmembrane transporter activity: BN2166_0022400, BN2166_0025500, BN2166_0032980, BN2166_0060550, BN2166_0039770
Mixed, incl. Parallel beta-helix repeats: BN2166_0014140, BN2166_0022890, BN2166_0029430, BN2166_0064950, BN2166_0060560
Ornithine transport, and Cell adhesion molecule binding: BN2166_0021050, BN2166_0013640, BN2166_0030340, BN2166_0028380, BN2166_0047070
Mixed, incl. Vitamin B6 metabolism, and Other glycan degradation: BN2166_0051540, BN2166_0003310, BN2166_0016550, BN2166_0004710, BN2166_0006380, BN2166_0018050, BN2166_0012430, BN2166_0026650, BN2166_0027700, BN2166_0028950, BN2166_0018060, BN2166_0020460, BN2166_0012720, BN2166_0027030, BN2166_0031390, BN2166_0036790, BN2166_0039290, BN2166_0040140, BN2166_0039480, BN2166_0025770, BN2166_0026120, BN2166_0041360, BN2166_0043480, BN2166_0047090, BN2166_0050340, BN2166_0050360, BN2166_0053880, BN2166_0056340, BN2166_0062290, BN2166_0059580, BN2166_0060080, BN2166_0063840, BN2166_0046920, BN2166_0064180, BN2166_0067910, BN2166_0068010, BN2166_0071480, BN2166_0067920
Mixed, incl. Vitamin B6 metabolism, and Other glycan degradation: BN2166_0016550, BN2166_0004710, BN2166_0006380, BN2166_0018050, BN2166_0012430, BN2166_0027700, BN2166_0028950, BN2166_0018060, BN2166_0020460, BN2166_0012720, BN2166_0027030, BN2166_0031390, BN2166_0036790, BN2166_0039480, BN2166_0025770, BN2166_0041360, BN2166_0043480, BN2166_0047090, BN2166_0050340, BN2166_0050360, BN2166_0056340, BN2166_0062290, BN2166_0059580, BN2166_0060080, BN2166_0063840, BN2166_0046920, BN2166_0064180, BN2166_0067910, BN2166_0068010, BN2166_0071480, BN2166_0067920
Mixed, incl. Other glycan degradation, and Degradation of aromatic compounds: BN2166_0016550, BN2166_0006380, BN2166_0012430, BN2166_0027700, BN2166_0028950, BN2166_0020460, BN2166_0027030, BN2166_0036790, BN2166_0041360, BN2166_0047090, BN2166_0050340, BN2166_0050360, BN2166_0056340, BN2166_0062290, BN2166_0059580, BN2166_0060080, BN2166_0064180, BN2166_0071480
Degradation of aromatic compounds, and Arginine biosynthesis: BN2166_0016550, BN2166_0027700, BN2166_0028950, BN2166_0041360, BN2166_0047090, BN2166_0050340, BN2166_0056340, BN2166_0062290, BN2166_0059580, BN2166_0064180
Mixed, incl. Glycoside hydrolase family 63, and Shwachman-Bodian-Diamond syndrome (SBDS) protein: BN2166_0041360, BN2166_0050340, BN2166_0056340, BN2166_0062290, BN2166_0064180
Other glycan degradation, and CRAL/TRIO, N-terminal domain: BN2166_0012430, BN2166_0027030, BN2166_0050360, BN2166_0060080, BN2166_0071480
Vitamin B6 metabolic process, and Thiamine metabolic process: BN2166_0004710, BN2166_0018050, BN2166_0018060, BN2166_0031390, BN2166_0043480, BN2166_0063840, BN2166_0046920, BN2166_0067910, BN2166_0068010, BN2166_0067920
Vitamins B6 activation to pyridoxal phosphate, and YjeF N-terminal domain: BN2166_0004710, BN2166_0018060, BN2166_0031390, BN2166_0043480, BN2166_0063840
Phenazine biosynthesis, and U2 snRNP binding: BN2166_0051540, BN2166_0026650, BN2166_0040140, BN2166_0026120, BN2166_0053880
Mixed, incl. N-terminal protein acetyltransferase complex, and Negative cofactor 2 complex: BN2166_0005800, BN2166_0000440, BN2166_0007640, BN2166_0026000, BN2166_0014370, BN2166_0035480, BN2166_0035710, BN2166_0038060, BN2166_0040780, BN2166_0049130, BN2166_0034870, BN2166_0064800, BN2166_0040770, BN2166_0058580, BN2166_0049520, BN2166_0049970, BN2166_0052770, BN2166_0074660
N-terminal protein acetyltransferase complex, and Negative cofactor 2 complex: BN2166_0005800, BN2166_0026000, BN2166_0014370, BN2166_0035480, BN2166_0035710, BN2166_0038060, BN2166_0040780, BN2166_0049130, BN2166_0034870, BN2166_0058580, BN2166_0052770, BN2166_0074660
Peptidyl-methionine modification: BN2166_0038060, BN2166_0040780, BN2166_0049130, BN2166_0058580, BN2166_0074660
Mixed, incl. Terpenoid backbone biosynthesis, and Bax inhibitor 1-related: BN2166_0002250, BN2166_0007240, BN2166_0009890, BN2166_0020550, BN2166_0009630, BN2166_0021450, BN2166_0021690, BN2166_0024290, BN2166_0027190, BN2166_0012220, BN2166_0028880, BN2166_0030910, BN2166_0035340, BN2166_0045600, BN2166_0047890, BN2166_0045380, BN2166_0044860, BN2166_0051360, BN2166_0069750, BN2166_0071110, BN2166_0074610, BN2166_0064670
Mixed, incl. Protein prenyltransferase activity, and Bax inhibitor 1-related: BN2166_0009890, BN2166_0009630, BN2166_0021690, BN2166_0024290, BN2166_0030910, BN2166_0035340, BN2166_0045600, BN2166_0045380, BN2166_0044860, BN2166_0051360, BN2166_0069750, BN2166_0071110, BN2166_0074610
Protein farnesylation, and CAAX-box protein processing: BN2166_0009630, BN2166_0030910, BN2166_0035340, BN2166_0051360, BN2166_0074610
Bax inhibitor 1-related, and Transmembrane protein 41A/B: BN2166_0021690, BN2166_0024290, BN2166_0045380, BN2166_0069750, BN2166_0071110
O-linked glycosylation, and PX domain: BN2166_0002250, BN2166_0007240, BN2166_0021450, BN2166_0012220, BN2166_0028880
Mixed, incl. Regulation of cell septum assembly, and Hippo signaling pathway - multiple species: BN2166_0001650, BN2166_0006510, BN2166_0012080, BN2166_0020230, BN2166_0019710, BN2166_0022310, BN2166_0034850, BN2166_0013170, BN2166_0033290, BN2166_0042250, BN2166_0030710, BN2166_0038840, BN2166_0049100, BN2166_0030520, BN2166_0052280, BN2166_0051060, BN2166_0053780, BN2166_0051310, BN2166_0057340, BN2166_0055130, BN2166_0044470, BN2166_0062680, BN2166_0063530, BN2166_0062010, BN2166_0053470, BN2166_0055570, BN2166_0056820, BN2166_0071670
Mixed, incl. AFG1-like ATPase, and NAD/FAD transporter SLC25A32-like: BN2166_0010500, BN2166_0014850, BN2166_0007760, BN2166_0024000, BN2166_0028150, BN2166_0022290, BN2166_0010070, BN2166_0036550, BN2166_0025830, BN2166_0030230, BN2166_0037110, BN2166_0025220, BN2166_0072550, BN2166_0066390
